PpGpp biosynthesis in Heliomicrobium modesticaldum Ice1

Class: Purine metabolism. Proteins placed by automatic annotation (unreviewed entries).

Sub-pathway: ppGpp from GTP
Step 1 of 2: GTP diphosphokinase (EC 2.7.6.5). Genes: HM1_1843 (B0TF84)
  GTP + ATP = guanosine 3'-diphosphate 5'-triphosphate + AMP [RHEA:22088]

Not placed at a step:
Other members. Genes: HM1_1775 (B0TET8)
